Pathway: Monobactam biosynthesis - Streptomyces lunaelactis
KEGG pathway slk00261
Organism: Streptomyces lunaelactis (Prokaryotes > Bacteria > Actinomycetota > Streptomyces)
The steps and any description are KEGG's general ones. This genome's genes are matched to them by orthology.
Class: Metabolism > Biosynthesis of other secondary metabolites

Reactions:
* L-4-Hydroxyphenylglycine + L-Arginine + L-Serine => Nocardicin G. 5 ATP + 3 L-4-Hydroxyphenylglycine + L-Arginine + L-Serine + H2O <=> 5 AMP + 5 Diphosphate + Nocardicin G + L-4-Hydroxyphenylglycyl-L-arginine (R10880). Catalysed by MbtH protein: SLUN_13700, SLUN_22190, SLUN_38420.
* L-Aspartate => 4-Phospho-L-aspartate. ATP + L-Aspartate <=> ADP + 4-Phospho-L-aspartate (R00480, EC 2.7.2.4). Catalysed by aspartate kinase: SLUN_21665.
* Sulfate => Adenylyl sulfate. ATP + Sulfate <=> Diphosphate + Adenylyl sulfate (R00529, EC 2.7.7.4). Catalysed by sulfate adenylyltransferase subunit 1: SLUN_31135; sulfate adenylyltransferase subunit 2: SLUN_31140.
* Pyruvate + L-Aspartate 4-semialdehyde => (2S,4S)-4-Hydroxy-2,3,4,5-tetrahydrodipicolinate. L-Aspartate 4-semialdehyde + Pyruvate <=> (2S,4S)-4-Hydroxy-2,3,4,5-tetrahydrodipicolinate + H2O (R10147, EC 4.3.3.7). Catalysed by 4-hydroxy-tetrahydrodipicolinate synthase: dapA (SLUN_09160), dapA (SLUN_29060).
* (2S,4S)-4-Hydroxy-2,3,4,5-tetrahydrodipicolinate => 2,3,4,5-Tetrahydrodipicolinate. 2,3,4,5-Tetrahydrodipicolinate + NAD+ + H2O <=> (2S,4S)-4-Hydroxy-2,3,4,5-tetrahydrodipicolinate + NADH + H+ (R04198, EC 1.17.1.8). Catalysed by 4-hydroxy-tetrahydrodipicolinate reductase: SLUN_29035.
* (2S,4S)-4-Hydroxy-2,3,4,5-tetrahydrodipicolinate => 2,3,4,5-Tetrahydrodipicolinate. 2,3,4,5-Tetrahydrodipicolinate + NADP+ + H2O <=> (2S,4S)-4-Hydroxy-2,3,4,5-tetrahydrodipicolinate + NADPH + H+ (R04199, EC 1.17.1.8). Catalysed by 4-hydroxy-tetrahydrodipicolinate reductase: SLUN_29035.

Other genes on the map:
* SLUN_13450: aspartate-semialdehyde dehydrogenase [K00133; EC 1.2.1.11]
* SLUN_21670: aspartate-semialdehyde dehydrogenase [K00133; EC 1.2.1.11]
